Tp5g28920 targets
Thellungiella parvula, PlantRegMap

Method: promoter scan with the factor's binding motif, no further support

Genes with the motif in their promoter (99):
Tp7g10940, Tp1g39860, Tp6g35820, Tp3g15000, Tp7g03980, Tp1g05740, Tp6g38630, Tp4g05860, Tp1g29050, Tp1g24670, Tp5g07240, Tp3g33680, Tp2g13510, Tp1g08920, Tp4g29660, Tp4g10480, Tp1g39550, Tp5g04330, Tp1g03390, Tp2g00050, Tp2g10750, Tp4g10330, Tp4g12760, Tp7g36630, Tp7g21630,
Tp2g11190, Tp5g05870, Tp5g22250, Tp4g24390, Tp1g08110, Tp6g31970, Tp6g07910, Tp2g25150, Tp2g15320, Tp6g36920, Tp4g00740, Tp3g18250, Tp7g29860, Tp3g02600, Tp1g15900, Tp7g26510, Tp1g15640, Tp2g26490, Tp3g06700, Tp5g16600, Tp6g39310, Tp7g22310, Tp7g16270, Tp6g00550, Tp3g00680,
Tp3g00560, Tp1g28350, Tp7g32360, Tp3g31770, Tp3g17100, Tp3g33330, Tp3g33690, Tp2g08490, Tp4g12300, Tp1g20530, Tp6g25490, Tp5g09060, Tp4g12310, Tp7g11830, Tp3g28600, Tp3g08700, Tp5g16390, Tp4g08380, Tp4g27350, Tp4g20170, Tp3g32310, Tp7g13330, Tp4g18650, Tp4g18640, Tp4g10800,
Tp6g15840, Tp6g27060, Tp2g07970, Tp6g05790, Tp7g36300, Tp7g35330, Tp3g15010, Tp1g34070, Tp1g07280, Tp3g31120, Tp2g19150, Tp4g12390, Tp5g14090, Tp1g04390, Tp1g18110, Tp6g29410, Tp5g33010, Tp2g24600, Tp1g02640, Tp4g22470, Tp7g03760, Tp4g22070, Tp7g26850, Tp2g22360
